L-lysine biosynthesis via DAP pathway in Mastigocoleus testarum BC008

Class: Amino-acid biosynthesis. Proteins placed by automatic annotation (unreviewed entries).

Sub-pathway: (S)-tetrahydrodipicolinate from L-aspartate
Step 1 of 4: aspartate kinase (EC 2.7.2.4). Genes: BC008_15315 (A0A0V7ZHE6)
  L-aspartate + ATP = 4-phospho-L-aspartate + ADP [RHEA:23776]
Step 2 of 4: aspartate-semialdehyde dehydrogenase (EC 1.2.1.11). Genes: asd (BC008_07110, A0A0V7ZBB1)
  L-aspartate 4-semialdehyde + phosphate + NADP(+) = 4-phospho-L-aspartate + NADPH + H(+) [RHEA:24284]
Step 3 of 4: 4-hydroxy-tetrahydrodipicolinate synthase (EC 4.3.3.7). Genes: dapA (BC008_07105, A0A0V7ZBC7)
  L-aspartate 4-semialdehyde + pyruvate = (2S,4S)-4-hydroxy-2,3,4,5-tetrahydrodipicolinate + H2O + H(+) [RHEA:34171]
Step 4 of 4: 4-hydroxy-tetrahydrodipicolinate reductase (EC 1.17.1.8). Genes: dapB (BC008_08315, A0A0V7ZCF5)
  (S)-2,3,4,5-tetrahydrodipicolinate + NADP(+) + H2O = (2S,4S)-4-hydroxy-2,3,4,5-tetrahydrodipicolinate + NADPH + H(+) [RHEA:35331]
  (S)-2,3,4,5-tetrahydrodipicolinate + NAD(+) + H2O = (2S,4S)-4-hydroxy-2,3,4,5-tetrahydrodipicolinate + NADH + H(+) [RHEA:35323]

Sub-pathway: LL-2,6-diaminopimelate from (S)-tetrahydrodipicolinate (aminotransferase route)
Step 1 of 1: LL-diaminopimelate aminotransferase (EC 2.6.1.83). Genes: dapL (BC008_35335, A0A0V7ZY80)
  (2S,6S)-2,6-diaminopimelate + 2-oxoglutarate = (S)-2,3,4,5-tetrahydrodipicolinate + L-glutamate + H2O + H(+) [RHEA:23988]

Sub-pathway: DL-2,6-diaminopimelate from LL-2,6-diaminopimelate
Step 1 of 1: diaminopimelate epimerase (EC 5.1.1.7). Genes: dapF (BC008_24100, A0A0V7ZLT8), dapF (BC008_32510, A0A0V7ZUV1)
  (2S,6S)-2,6-diaminopimelate = meso-2,6-diaminopimelate [RHEA:15393]

Sub-pathway: L-lysine from DL-2,6-diaminopimelate
Step 1 of 1: diaminopimelate decarboxylase (EC 4.1.1.20). Genes: lysA (BC008_10770, A0A0V7ZKZ0)
  meso-2,6-diaminopimelate + H(+) = L-lysine + CO2 [RHEA:15101]
